Organism: Volvox carteri f. nagariensis. Proteins placed by automatic annotation (unreviewed entries).

Member: glycine hydroxymethyltransferase (EC 2.1.2.1). Genes: shmt2 (VOLCADRAFT_72779, D8TJI5), shmt3 (VOLCADRAFT_81312, D8TX96), shmt1 (VOLCADRAFT_84741, D8UK48)
  (6R)-5,10-methylene-5,6,7,8-tetrahydrofolate + glycine + H2O = (6S)-5,6,7,8-tetrahydrofolate + L-serine [RHEA:15481]
Member: methylenetetrahydrofolate reductase (NADH) (EC 1.5.1.54); methylenetetrahydrofolate reductase [NAD(P)H] (EC 1.5.1.20). Genes: VOLCADRAFT_95450 (D8U7H4)
  (6S)-5-methyl-5,6,7,8-tetrahydrofolate + NAD(+) = (6R)-5,10-methylene-5,6,7,8-tetrahydrofolate + NADH + H(+) [RHEA:19821]
Member: formate--tetrahydrofolate ligase (EC 6.3.4.3). Genes: VOLCADRAFT_79713 (D8TM81)
  (6S)-5,6,7,8-tetrahydrofolate + formate + ATP = (6R)-10-formyltetrahydrofolate + ADP + phosphate [RHEA:20221]

Pathway: tetrahydrofolate interconversion (one-carbon metabolism) in Volvox carteri f. nagariensis.
